L-threonine biosynthesis in Dissulfuribacter thermophilus

Class: Amino-acid biosynthesis. Proteins placed by automatic annotation (unreviewed entries).

Sub-pathway: L-threonine from L-aspartate
Step 1 of 5: aspartate kinase (EC 2.7.2.4). Genes: DBT_0037 (A0A1B9F8I5)
  L-aspartate + ATP = 4-phospho-L-aspartate + ADP [RHEA:23776]
Step 2 of 5: aspartate-semialdehyde dehydrogenase (EC 1.2.1.11). Genes: asd (DBT_1585, A0A1B9F567)
  L-aspartate 4-semialdehyde + phosphate + NADP(+) = 4-phospho-L-aspartate + NADPH + H(+) [RHEA:24284]
Step 3 of 5: homoserine dehydrogenase (EC 1.1.1.3). Genes: DBT_0151 (A0A1B9F8Z8)
  L-homoserine + NADP(+) = L-aspartate 4-semialdehyde + NADPH + H(+) [RHEA:15761]
Step 5 of 5: threonine synthase (EC 4.2.3.1). Genes: DBT_2232 (A0A1B9F342)
  O-phospho-L-homoserine + H2O = L-threonine + phosphate [RHEA:10840]
